Organism: Manihot esculenta
Source: MapMan bin assignment (MapMan store resource 540)

Genes assigned to this bin (8):
LOC110606347, LOC110607631, LOC110609505, LOC110613492, LOC110614953, LOC110620045, LOC110625780, LOC110630752

MapMan bin: RNA biosynthesis > transcriptional regulation > transcription factor (SRS)
Identifier: 15.5.44
Parent bin: RNA biosynthesis > transcriptional regulation
